Valine, leucine and isoleucine degradation - Candidatus Planktophila sulfonica
KEGG pathway psuf00280
Organism: Candidatus Planktophila sulfonica (Prokaryotes > Bacteria > Actinomycetota > Planktophila)
Genes are placed on KEGG's reference pathway by orthology. The organism may not use every step.
Class: Metabolism > Amino acid metabolism

[Reactions]
  L-Leucine <=> 4-Methyl-2-oxopentanoate. L-Leucine + 2-Oxoglutarate <=> 4-Methyl-2-oxopentanoate + L-Glutamate (R01090, EC 2.6.1.42). Catalysed by branched-chain amino acid aminotransferase: A1sIA56_03670, A1sIA56_04545.
  Enzyme N6-(dihydrolipoyl)lysine => Enzyme N6-(lipoyl)lysine. Enzyme N6-(dihydrolipoyl)lysine + NAD+ <=> Enzyme N6-(lipoyl)lysine + NADH + H+ (R07618, EC 1.8.1.4). Catalysed by dihydrolipoyl dehydrogenase: A1sIA56_03895.
  Propanoyl-CoA => (S)-Methylmalonyl-CoA. ATP + Propanoyl-CoA + HCO3- <=> ADP + Orthophosphate + (S)-Methylmalonyl-CoA (R01859, EC 6.4.1.3). Catalysed by acetyl-CoA/propionyl-CoA/long-chain acyl-CoA carboxylase, biotin carboxylase, biotin carboxyl carrier protein: A1sIA56_05180; acetyl-CoA/propionyl-CoA carboxylase carboxyl transferase subunit: A1sIA56_01865; propionyl-CoA/long-chain acyl-CoA carboxylase carboxyl transferase subunit: A1sIA56_05165.
  2-Methylacetoacetyl-CoA => Propanoyl-CoA + Acetyl-CoA. Propanoyl-CoA + Acetyl-CoA <=> CoA + 2-Methylacetoacetyl-CoA (R00927, EC 2.3.1.16). Catalysed by acetyl-CoA acyltransferase: A1sIA56_04085.
  Acetyl-CoA <=> Acetoacetyl-CoA. 2 Acetyl-CoA <=> CoA + Acetoacetyl-CoA (R00238, EC 2.3.1.16). Catalysed by acetyl-CoA acyltransferase: A1sIA56_04085.
  L-Valine <=> 3-Methyl-2-oxobutanoic acid. L-Valine + 2-Oxoglutarate <=> 3-Methyl-2-oxobutanoic acid + L-Glutamate (R01214, EC 2.6.1.42). Catalysed by branched-chain amino acid aminotransferase: A1sIA56_03670, A1sIA56_04545.
  2-Methyl-3-oxopropanoate => Propanoyl-CoA. 2-Methyl-3-oxopropanoate + CoA + NAD+ <=> Propanoyl-CoA + CO2 + NADH + H+ (R00922, EC 1.2.1.27). Catalysed by malonate-semialdehyde dehydrogenase (acetylating) / methylmalonate-semialdehyde dehydrogenase: A1sIA56_01505.
  L-Isoleucine <=> (S)-3-Methyl-2-oxopentanoic acid. L-Isoleucine + 2-Oxoglutarate <=> (S)-3-Methyl-2-oxopentanoic acid + L-Glutamate (R02199, EC 2.6.1.42). Catalysed by branched-chain amino acid aminotransferase: A1sIA56_03670, A1sIA56_04545.
  L-3-Aminoisobutanoate <=> (S)-Methylmalonate semialdehyde. L-3-Aminoisobutanoate + 2-Oxoglutarate <=> (S)-Methylmalonate semialdehyde + L-Glutamate (R04188, EC 2.6.1.22). Catalysed by 4-aminobutyrate aminotransferase / (S)-3-amino-2-methylpropionate transaminase / 5-aminovalerate transaminase: A1sIA56_01550.
